# Lipoic acid metabolism - Vibrio chaetopteri
KEGG pathway vck00785
Organism: Vibrio chaetopteri (Prokaryotes > Bacteria > other Gammaproteobacteria > Vibrio)
Derived from the reference map by orthology, which does not show that the pathway is active here.
Class: Metabolism > Metabolism of cofactors and vitamins

Pyruvate oxidation, pyruvate => acetyl-CoA (module M00307, complete in this genome)
1) Pyruvate + Thiamin diphosphate => 2-(alpha-Hydroxyethyl)thiamine diphosphate. Pyruvate + Thiamin diphosphate <=> 2-(alpha-Hydroxyethyl)thiamine diphosphate + CO2 (R00014, EC 1.2.4.1). Catalysed by pyruvate dehydrogenase E1 component: aceE (PG915_02835).
2) 2-(alpha-Hydroxyethyl)thiamine diphosphate + Enzyme N6-(lipoyl)lysine <=> [Dihydrolipoyllysine-residue acetyltransferase] S-acetyldihydrolipoyllysine + Thiamin diphosphate (R03270, EC 1.2.4.1). Catalysed by pyruvate dehydrogenase E1 component: aceE.
3) [Dihydrolipoyllysine-residue acetyltransferase] S-acetyldihydrolipoyllysine => Acetyl-CoA + Enzyme N6-(dihydrolipoyl)lysine. Acetyl-CoA + Enzyme N6-(dihydrolipoyl)lysine <=> CoA + [Dihydrolipoyllysine-residue acetyltransferase] S-acetyldihydrolipoyllysine (R02569, EC 2.3.1.12). Catalysed by pyruvate dehydrogenase E2 component (dihydrolipoyllysine-residue acetyltransferase): aceF (PG915_02840).
* Alternative to steps 1-3: Pyruvate => Acetyl-CoA. Pyruvate + CoA + NAD+ <=> Acetyl-CoA + CO2 + NADH + H+ (R00209, EC 1.2.1.104). Catalysed by pyruvate dehydrogenase E1 component: aceE; dihydrolipoyl dehydrogenase: lpdA (PG915_02845), lpdA (PG915_19310); pyruvate dehydrogenase E2 component (dihydrolipoyllysine-residue acetyltransferase): aceF.
4) Enzyme N6-(dihydrolipoyl)lysine <=> Enzyme N6-(lipoyl)lysine. Enzyme N6-(dihydrolipoyl)lysine + NAD+ <=> Enzyme N6-(lipoyl)lysine + NADH + H+ (R07618, EC 1.8.1.4). Catalysed by dihydrolipoyl dehydrogenase: lpdA.

Glycine cleavage system (module M00621, complete in this genome)
1) Glycine + Lipoylprotein <=> [Protein]-S8-aminomethyldihydrolipoyllysine + CO2 (R03425, EC 1.4.4.2). Catalysed by glycine cleavage system P protein (glycine dehydrogenase): gcvP (PG915_21555).
2) [Protein]-S8-aminomethyldihydrolipoyllysine + Tetrahydrofolate <=> Dihydrolipoylprotein + 5,10-Methylenetetrahydrofolate + Ammonia (R04125, EC 2.1.2.10). Catalysed by glycine cleavage system T protein (aminomethyltransferase): gcvT (PG915_21575).
3) Dihydrolipoylprotein <=> Lipoylprotein. Dihydrolipoylprotein + NAD+ <=> Lipoylprotein + NADH + H+ (R03815, EC 1.8.1.4). Catalysed by dihydrolipoyl dehydrogenase: lpdA.
4) From the substrate of step 2: Glycine + Tetrahydrofolate => Ammonia + 5,10-Methylenetetrahydrofolate. Glycine + Tetrahydrofolate + NAD+ <=> 5,10-Methylenetetrahydrofolate + Ammonia + CO2 + NADH + H+ (R01221, EC 1.4.1.27). Catalysed by glycine cleavage system P protein (glycine dehydrogenase): gcvP; dihydrolipoyl dehydrogenase: lpdA; glycine cleavage system T protein (aminomethyltransferase): gcvT; glycine cleavage system H protein: gcvH (PG915_21560).

Lipoic acid biosynthesis, plants and bacteria, octanoyl-ACP => dihydrolipoyl-E2/H (module M00881, partly present)
1) Octanoyl-[acp] => [Lipoyl-carrier protein E2]-N6-octanoyl-L-lysine. Reaction R12427. No gene is listed for this step.
2) [Lipoyl-carrier protein E2]-N6-octanoyl-L-lysine => Enzyme N6-(dihydrolipoyl)lysine. [Lipoyl-carrier protein E2]-N6-octanoyl-L-lysine + [Fe-S] cluster scaffold protein carrying a [4Fe-4S]2+ cluster + 2 S-Adenosyl-L-methionine + 2 Reduced [2Fe-2S] ferredoxin + 8 H+ <=> Enzyme N6-(dihydrolipoyl)lysine + [Fe-S] cluster scaffold protein + 2 Hydrogen sulfide + 4 Fe2+ + 2 L-Methionine + 2 5'-Deoxyadenosine + 2 Oxidized [2Fe-2S] ferredoxin (R12423, EC 2.8.1.8). Catalysed by lipoyl synthase: lipA (PG915_13085).
3) From the substrate of step 1: Octanoyl-[acp] => [Glycine cleavage system H]-N6-octanoyl-L-lysine. Reaction R12428. No gene is listed for this step.
4) [Glycine cleavage system H]-N6-octanoyl-L-lysine => Dihydrolipoylprotein. [Glycine cleavage system H]-N6-octanoyl-L-lysine + [Fe-S] cluster scaffold protein carrying a [4Fe-4S]2+ cluster + 2 S-Adenosyl-L-methionine + 2 Reduced [2Fe-2S] ferredoxin + 8 H+ <=> Dihydrolipoylprotein + [Fe-S] cluster scaffold protein + 2 Hydrogen sulfide + 4 Fe2+ + 2 L-Methionine + 2 5'-Deoxyadenosine + 2 Oxidized [2Fe-2S] ferredoxin (R12424, EC 2.8.1.8). Catalysed by lipoyl synthase: lipA.

Further reactions
* Links Enzyme N6-(dihydrolipoyl)lysine + 2-Methylpropanoyl-CoA and [Dihydrolipoyllysine-residue (2-methylpropanoyl)transferase] S-(2-methylpropanoyl)dihydrolipoyllysine. 2-Methylpropanoyl-CoA + Enzyme N6-(dihydrolipoyl)lysine <=> CoA + [Dihydrolipoyllysine-residue (2-methylpropanoyl)transferase] S-(2-methylpropanoyl)dihydrolipoyllysine (R02662, EC 2.3.1.168). Catalysed by 2-oxoisovalerate dehydrogenase E2 component (dihydrolipoyl transacylase): PG915_22545.
* Links Enzyme N6-(dihydrolipoyl)lysine + (S)-2-Methylbutanoyl-CoA and [Dihydrolipoyllysine-residue (2-methylpropanoyl)transferase] S-(2-methylbutanoyl)dihydrolipoyllysine. (S)-2-Methylbutanoyl-CoA + Enzyme N6-(dihydrolipoyl)lysine <=> CoA + [Dihydrolipoyllysine-residue (2-methylpropanoyl)transferase] S-(2-methylbutanoyl)dihydrolipoyllysine (R03174, EC 2.3.1.168). Catalysed by 2-oxoisovalerate dehydrogenase E2 component (dihydrolipoyl transacylase): PG915_22545.
* Links Enzyme N6-(dihydrolipoyl)lysine + 3-Methylbutanoyl-CoA and [Dihydrolipoyllysine-residue (2-methylpropanoyl)transferase] S-(3-methylbutanoyl)dihydrolipoyllysine. 3-Methylbutanoyl-CoA + Enzyme N6-(dihydrolipoyl)lysine <=> CoA + [Dihydrolipoyllysine-residue (2-methylpropanoyl)transferase] S-(3-methylbutanoyl)dihydrolipoyllysine (R04097, EC 2.3.1.168). Catalysed by 2-oxoisovalerate dehydrogenase E2 component (dihydrolipoyl transacylase): PG915_22545.
* 2-Oxoglutarate + Thiamin diphosphate => 3-Carboxy-1-hydroxypropyl-ThPP. 2-Oxoglutarate + Thiamin diphosphate <=> 3-Carboxy-1-hydroxypropyl-ThPP + CO2 (R00621, EC 1.2.4.2). Catalysed by 2-oxoglutarate dehydrogenase E1 component: sucA (PG915_04390).
* 3-Carboxy-1-hydroxypropyl-ThPP + Enzyme N6-(lipoyl)lysine <=> [Dihydrolipoyllysine-residue succinyltransferase] S-succinyldihydrolipoyllysine + Thiamin diphosphate (R03316, EC 1.2.4.2). Catalysed by 2-oxoglutarate dehydrogenase E1 component: sucA.
* Links Thiamin diphosphate + 3-Methyl-2-oxobutanoic acid and 2-Methyl-1-hydroxypropyl-ThPP. 3-Methyl-2-oxobutanoic acid + Thiamin diphosphate <=> 2-Methyl-1-hydroxypropyl-ThPP + CO2 (R07599, EC 1.2.4.4). Catalysed by 2-oxoisovalerate dehydrogenase E1 component subunit alpha: pdhA (PG915_22555); 2-oxoisovalerate dehydrogenase E1 component subunit beta: PG915_22550.
* Links 2-Methyl-1-hydroxypropyl-ThPP + Enzyme N6-(lipoyl)lysine and Thiamin diphosphate + [Dihydrolipoyllysine-residue (2-methylpropanoyl)transferase] S-(2-methylpropanoyl)dihydrolipoyllysine. 2-Methyl-1-hydroxypropyl-ThPP + Enzyme N6-(lipoyl)lysine <=> [Dihydrolipoyllysine-residue (2-methylpropanoyl)transferase] S-(2-methylpropanoyl)dihydrolipoyllysine + Thiamin diphosphate (R07600, EC 1.2.4.4). Catalysed by 2-oxoisovalerate dehydrogenase E1 component subunit alpha: pdhA; 2-oxoisovalerate dehydrogenase E1 component subunit beta: PG915_22550.
* Links Thiamin diphosphate + 4-Methyl-2-oxopentanoate and 3-Methyl-1-hydroxybutyl-ThPP. 4-Methyl-2-oxopentanoate + Thiamin diphosphate <=> 3-Methyl-1-hydroxybutyl-ThPP + CO2 (R07601, EC 1.2.4.4). Catalysed by 2-oxoisovalerate dehydrogenase E1 component subunit alpha: pdhA; 2-oxoisovalerate dehydrogenase E1 component subunit beta: PG915_22550.
* Links 3-Methyl-1-hydroxybutyl-ThPP + Enzyme N6-(lipoyl)lysine and Thiamin diphosphate + [Dihydrolipoyllysine-residue (2-methylpropanoyl)transferase] S-(3-methylbutanoyl)dihydrolipoyllysine. 3-Methyl-1-hydroxybutyl-ThPP + Enzyme N6-(lipoyl)lysine <=> [Dihydrolipoyllysine-residue (2-methylpropanoyl)transferase] S-(3-methylbutanoyl)dihydrolipoyllysine + Thiamin diphosphate (R07602, EC 1.2.4.4). Catalysed by 2-oxoisovalerate dehydrogenase E1 component subunit alpha: pdhA; 2-oxoisovalerate dehydrogenase E1 component subunit beta: PG915_22550.
* Links Thiamin diphosphate + (S)-3-Methyl-2-oxopentanoic acid and 2-Methyl-1-hydroxybutyl-ThPP. (S)-3-Methyl-2-oxopentanoic acid + Thiamin diphosphate <=> 2-Methyl-1-hydroxybutyl-ThPP + CO2 (R07603, EC 1.2.4.4). Catalysed by 2-oxoisovalerate dehydrogenase E1 component subunit alpha: pdhA; 2-oxoisovalerate dehydrogenase E1 component subunit beta: PG915_22550.
* Links 2-Methyl-1-hydroxybutyl-ThPP + Enzyme N6-(lipoyl)lysine and Thiamin diphosphate + [Dihydrolipoyllysine-residue (2-methylpropanoyl)transferase] S-(2-methylbutanoyl)dihydrolipoyllysine. 2-Methyl-1-hydroxybutyl-ThPP + Enzyme N6-(lipoyl)lysine <=> [Dihydrolipoyllysine-residue (2-methylpropanoyl)transferase] S-(2-methylbutanoyl)dihydrolipoyllysine + Thiamin diphosphate (R07604, EC 1.2.4.4). Catalysed by 2-oxoisovalerate dehydrogenase E1 component subunit alpha: pdhA; 2-oxoisovalerate dehydrogenase E1 component subunit beta: PG915_22550.
* [Dihydrolipoyllysine-residue succinyltransferase] S-glutaryldihydrolipoyllysine => Enzyme N6-(dihydrolipoyl)lysine + Glutaryl-CoA. Glutaryl-CoA + Enzyme N6-(dihydrolipoyl)lysine <=> CoA + [Dihydrolipoyllysine-residue succinyltransferase] S-glutaryldihydrolipoyllysine (R02571, EC 2.3.1.61). Catalysed by 2-oxoglutarate dehydrogenase E2 component (dihydrolipoamide succinyltransferase): odhB (PG915_04395).
* [Dihydrolipoyllysine-residue succinyltransferase] S-succinyldihydrolipoyllysine => Succinyl-CoA + Enzyme N6-(dihydrolipoyl)lysine. Succinyl-CoA + Enzyme N6-(dihydrolipoyl)lysine <=> CoA + [Dihydrolipoyllysine-residue succinyltransferase] S-succinyldihydrolipoyllysine (R02570, EC 2.3.1.61). Catalysed by 2-oxoglutarate dehydrogenase E2 component (dihydrolipoamide succinyltransferase): odhB.

Modules complete in this genome
* Glycine cleavage system (M00621)
* Pyruvate oxidation, pyruvate => acetyl-CoA (M00307)
